Organism: Xenopus tropicalis

Inferred computationally, by protein orthology, from the curated human pathway; names of forms and residue numbers follow that pathway's proteins.

Steps in order:

(1) SLC29A1 exports RBV
Reaction: RBV [cytosol] → RBV [extracellular region]
Catalyst: SLC29A1 [plasma membrane], nucleoside transmembrane transporter activity
Where:
  RBV = ribavirin [Guide to Pharmacology:6842]
PMID: 30716294, 20096989, 16265592, 20504255
Followed by: step 2

(2) SLC28C2,3 cotransports RBV and Na+ into cells
Reaction: Na+ [extracellular region] + RBV [extracellular region] → RBV [cytosol] + Na+ [cytosol]
Catalyst: SLC28A2,3 [plasma membrane], nucleoside:sodium symporter activity
Where:
  SLC28A2,3 = any of SLC28A2 (slc28a1), SLC28A3
PMID: 24957263, 9647364, 17412768, 16265592, 20096989
Followed by: step 3, step 10, step 4, step 9, step 1

(3) NT5C2 tetramer phosphorylates RBV
Reaction: RBV + IMP → Ino + RBV-MP
Compartment: cytosol
Catalyst: NT5C2 tetramer, nucleoside phosphotransferase activity (EC 2.7.1.77)
Where:
  Ino = inosine
  RBV-MP = ribavirin 5'-monophosphate(2-)
  NT5C2 tetramer = complex of 4 NT5C2, 4 Mg2+
PMID: 15917509, 21396942, 2159925
Followed by: step 7

(4) ADK phosphorylates RBV
Reaction: RBV + ATP → ADP + RBV-MP
Compartment: cytosol
Catalyst: ADK, adenosine kinase activity (EC 2.7.1.20)
Where:
  ADK (as a complex) = complex of ADK, Mg2+
PMID: 15917509, 2159925
Followed by: step 7

(5) NME1,2 hexamers phosphorylate RBV-DP
Reaction: RBV-DP + ATP → RBV-TP + ADP
Compartment: cytosol
Catalyst: nucleoside diphosphate kinase B hexamer, nucleoside diphosphate kinase activity (EC 2.7.4.6)
Where:
  RBV-DP = ribavirin 5'-diphosphate(3-)
  RBV-TP = ribavirin 5'-triphosphate(4-)
  nucleoside diphosphate kinase B hexamer = complex of 6 NME2(1-152)
PMID: 8626464, 12606760
Followed by: step 6

(6) ITPA dimer hydrolyzes RBV-TP
Reaction: RBV-TP + H2O → PPi + RBV-MP
Compartment: cytosol
Catalyst: ITPA dimer, nucleoside triphosphate diphosphatase activity (EC 3.6.1.9)
Where:
  ITPA dimer = complex of 2 ITPA
PMID: 20173735, 29580856, 30045981
Followed by: step 7

(7) RBV-MP is dephosphorylated
Reaction: H2O + RBV-MP → RBV + phosphate
Compartment: cytosol
Catalyst: NT5C2 tetramer, 5'-nucleotidase activity (EC 3.1.3.5)
PMID: 2159925
Followed by: step 10, step 9

(8) SLC29A1 imports RBV
Reaction: RBV [extracellular region] → RBV [cytosol]
Catalyst: SLC29A1 [plasma membrane], nucleoside transmembrane transporter activity
PMID: 9605565, 30716294, 15861032, 31520644, 20096989, 18635603, 20504255
Followed by: step 9

(9) PNP trimer transforms RBV to T-CONH2
Reaction: RBV + phosphate → T-CONH2 + R1P
Compartment: cytosol
Catalyst: PNP trimer, purine-nucleoside phosphorylase activity (EC 2.4.2.1)
Where:
  T-CONH2 = 1,2,4-triazole-3-carboxamide
  R1P = alpha-D-ribose 1-phosphate(2-)
  PNP trimer = complex of 3 PNP
PMID: 2737800, 24107682

(10) ADA deamidates RBV
Reaction: RBV + H2O → RBV-COOH + NH4+
Compartment: cytosol
Catalyst: ADA, deaminase activity
Where:
  RBV-COOH = ribavirin carboxylate
PMID: 12499231, 280136

Members (9): ada, adk, itpa, nme2, nt5c2, pnp, slc28a1, slc28a3, slc29a1

Name of the pathway: Ribavirin ADME
Reactome R-XTR-9755088

Parent pathway: Drug ADME

PMID: 16501888, 26952879